L-tyrosine biosynthesis II

Organism: Zea mays CML277
Source: MaizeGDB_E2P2_CML277 E2P2 pathway table (computationally predicted pathway/genome database)

Identifier: PWY-3461
Synonyms: pretyrosine pathway
Pathway class: L-tyrosine Biosynthesis
Linked pathways: chorismate -> chorismate biosynthesis I
Evidence in the reference record: computational

Summary (from the reference record of this pathway):
The three aromatic amino acids, tryptophan, tyrosine, and phenylalanine, derived from the common precursor chorismate, are not only constituents of proteins but also precursors of many secondary metabolites found in plants. There are two possible routes to synthesize tyrosine from the intermediate prephenate: via arogenate by the activity of prephenate aminotransferase or via p-hydroxyphenylpyruvate by the activity of prephenate dehydrogenase. The p-hydroxyphenylpyruvate route has been confirmed in many microorganisms including E.coli and yeast. However, compiling evidence suggests that many plants employ the arogenate route. The alternative p-hydroxyphenylpyruvate route cannot be completely ruled out for plants based on the facts: 1) early studies detected prephenate dehydrogenase activity in mung bean shoots[PMID 4379953], 2) the Arabidopsis arogenate dehydrogenase TyrAAT2 presents a weak prephenate dehydrogenase activity[PMID 12354106], even though the high Km for prephenate and low specific activity of prephenate dehydrogenase reaction indicates the reaction is unlikely physiologically significant. The two alternative routes have been reported co-exist in many other microorganisms. Arogenate is the branch-point and the immediate precursor for the synthesis of both tyrosine and phenylalanine. Arogenate dehydrogenase is the key enzyme channeling arogenate towards tyrosine synthesis. Its activity is strongly feedback inhibited by tyrosine. The Arabidopsis arogenate dehydrogenase is strictly NADP-dependent, whereas the maize enzyme is strictly NAD-dependent[PMID 12354106].

Steps:
1. chorismate => prephenate (EC 5.4.99.5; CHORISMATEMUT-RXN)
   enzyme: chorismate mutase, encoded by Zm00024ab053720, Zm00024ab154790, Zm00024ab182620, Zm00024ab237840, Zm00024ab378400
2. prephenate + L-glutamate <=> L-arogenate + 2-oxoglutarate (EC 2.6.1.79; PREPHENATE-TRANSAMINE-RXN)
   no enzyme is linked to this step in the database
3. L-arogenate + NADP+ => L-tyrosine + CO2 + NADPH (EC 1.3.1.78; RXN-5682)
   enzyme: arogenate dehydrogenase (NADP(+)), encoded by Zm00024ab391840

Genes (6): Zm00024ab053720, Zm00024ab154790, Zm00024ab182620, Zm00024ab237840, Zm00024ab378400, Zm00024ab391840
